Pathway: Arginine biosynthesis - Fimbriimonas ginsengisoli
KEGG pathway fgi00220
Organism: Fimbriimonas ginsengisoli (Prokaryotes > Bacteria > Armatimonadota > Fimbriimonas)
The steps and any description are KEGG's general ones. This genome's genes are matched to them by orthology.
Class: Metabolism > Amino acid metabolism

## Ornithine biosynthesis, glutamate => ornithine (module M00028, complete in this genome)
(1) L-Glutamate => N-Acetyl-L-glutamate. Acetyl-CoA + L-Glutamate <=> CoA + N-Acetyl-L-glutamate (R00259, EC 2.3.1.1). Catalysed by glutamate N-acetyltransferase / amino-acid N-acetyltransferase: OP10G_2114; N-acetylglutamate synthase: OP10G_1289.
(2) N-Acetyl-L-glutamate => N-Acetyl-L-glutamate 5-phosphate. ATP + N-Acetyl-L-glutamate <=> ADP + N-Acetyl-L-glutamate 5-phosphate (R02649, EC 2.7.2.8). Catalysed by acetylglutamate kinase: OP10G_2952.
(3) N-Acetyl-L-glutamate 5-phosphate => N-Acetyl-L-glutamate 5-semialdehyde. N-Acetyl-L-glutamate 5-semialdehyde + Orthophosphate + NADP+ <=> N-Acetyl-L-glutamate 5-phosphate + NADPH + H+ (R03443, EC 1.2.1.38). Catalysed by N-acetyl-gamma-glutamyl-phosphate reductase: OP10G_2115.
(4) N-Acetyl-L-glutamate 5-semialdehyde => N-Acetylornithine. N-Acetylornithine + 2-Oxoglutarate <=> N-Acetyl-L-glutamate 5-semialdehyde + L-Glutamate (R02283, EC 2.6.1.11). Catalysed by acetylornithine/N-succinyldiaminopimelate aminotransferase: OP10G_1531.
(5) N-Acetylornithine <=> L-Ornithine. N-Acetylornithine + L-Glutamate <=> L-Ornithine + N-Acetyl-L-glutamate (R02282, EC 2.3.1.35). Catalysed by glutamate N-acetyltransferase / amino-acid N-acetyltransferase: OP10G_2114.

## Arginine biosynthesis, glutamate => acetylcitrulline => arginine (module M00845, partly present)
(1) L-Glutamate => N-Acetyl-L-glutamate. Reaction R00259 (OP10G_2114, OP10G_1289), as in step 1 of module M00028.
(2) N-Acetyl-L-glutamate => N-Acetyl-L-glutamate 5-phosphate. Reaction R02649 (OP10G_2952), as in step 2 of module M00028.
(3) N-Acetyl-L-glutamate 5-phosphate => N-Acetyl-L-glutamate 5-semialdehyde. Reaction R03443 (OP10G_2115), as in step 3 of module M00028.
(4) N-Acetyl-L-glutamate 5-semialdehyde => N-Acetylornithine. Reaction R02283 (OP10G_1531), as in step 4 of module M00028.
(5) N-Acetylornithine + Carbamoyl phosphate => N-Acetyl-L-citrulline. Reaction R07245. No gene is listed for this step.
(6) N-Acetyl-L-citrulline => L-Citrulline. Reaction R09107. No gene is listed for this step.
(7) L-Citrulline + L-Aspartate => N-(L-Arginino)succinate. ATP + L-Citrulline + L-Aspartate <=> AMP + Diphosphate + N-(L-Arginino)succinate (R01954, EC 6.3.4.5). Catalysed by argininosuccinate synthase: OP10G_2924.
(8) N-(L-Arginino)succinate => L-Arginine + Fumarate. N-(L-Arginino)succinate <=> Fumarate + L-Arginine (R01086, EC 4.3.2.1). Catalysed by argininosuccinate lyase: OP10G_2319.

## Ornithine-ammonia cycle (module M00978, partly present)
(1) Ammonia => L-Glutamine. ATP + L-Glutamate + Ammonia <=> ADP + Orthophosphate + L-Glutamine (R00253, EC 6.3.1.2). Catalysed by glutamine synthetase: OP10G_4181.
(2) L-Glutamine => Carbamoyl phosphate. 2 ATP + L-Glutamine + HCO3- + H2O <=> 2 ADP + Orthophosphate + L-Glutamate + Carbamoyl phosphate (R00575, EC 6.3.5.5). Catalysed by carbamoyl-phosphate synthase large subunit: OP10G_3980, OP10G_4253; carbamoyl-phosphate synthase small subunit: OP10G_4513.
(3) Carbamoyl phosphate => L-Citrulline. Reaction R01398. No gene is listed for this step.
(4) L-Citrulline => N-(L-Arginino)succinate. Reaction R01954 (OP10G_2924), as in step 7 of module M00845.
(5) N-(L-Arginino)succinate => L-Arginine. Reaction R01086 (OP10G_2319), as in step 8 of module M00845.
(6) L-Arginine => CO2 + Ammonia. Reaction R13308. No gene is listed for this step.

## Further reactions
  L-Arginine => L-Ornithine + Urea. L-Arginine + H2O <=> L-Ornithine + Urea (R00551, EC 3.5.3.1). Catalysed by arginase: OP10G_2433.
  L-Glutamate <=> Ammonia. L-Glutamate + NAD+ + H2O <=> 2-Oxoglutarate + Ammonia + NADH + H+ (R00243, EC 1.4.1.3). Catalysed by glutamate dehydrogenase (NAD(P)+): OP10G_2281.
  L-Glutamate <=> Ammonia. L-Glutamate + NADP+ + H2O <=> 2-Oxoglutarate + Ammonia + NADPH + H+ (R00248, EC 1.4.1.3). Catalysed by glutamate dehydrogenase (NAD(P)+): OP10G_2281.
  L-Glutamine => Ammonia. L-Glutamine + H2O <=> L-Glutamate + Ammonia (R00256, EC 3.5.1.2, 6.3.5.5). Catalysed by carbamoyl-phosphate synthase large subunit: OP10G_3980, OP10G_4253; carbamoyl-phosphate synthase small subunit: OP10G_4513; phosphoribosylformylglycinamidine synthase subunit PurQ / glutaminase: OP10G_2157.
  2-Oxoglutarate => L-Glutamate. L-Aspartate + 2-Oxoglutarate <=> Oxaloacetate + L-Glutamate (R00355, EC 2.6.1.1). Catalysed by aspartate aminotransferase: OP10G_2150.

## Modules complete in this genome
  Ornithine biosynthesis, glutamate => ornithine (M00028)
